Drug metabolism - cytochrome P450 in Solibaculum mannosilyticum
Subsystem of 2751154.3 (emmamglass/ProbioticsAndWomensHealth), a genome-scale metabolic model of Solibaculum mannosilyticum. It holds 3 reactions and 1 gene.
The model file names no subsystems; reactions are grouped by the subsystem or pathway that their identifiers have in BiGG, VMH, KEGG or MetaCyc, so a group may be only a fragment of its pathway.
Gene identifiers with a prefix, such as bfr:BF1290, appear to be sequence matches in KEGG and can belong to other species.

1. 2-phenyl-1,3-propanediol monocarbamate:NAD+ oxidoreductase, EC 1.1.1.1
   2-Phenyl-1,3-propanediol monocarbamate + NAD ⇌ 3-Carbamoyl-2-phenylpropionaldehyde + NADH + H+  (cytosol)
   Genes: bfr:BF1290

2. 4-hydroxy-5-phenyltetrahydro-1,3-oxazin-2-one:NAD+ oxidoreductase, EC 1.1.1.1
   4-Hydroxy-5-phenyltetrahydro-1,3-oxazin-2-one + NAD → 5-Phenyl-1,3-oxazinane-2,4-dione + NADH + H+  (cytosol)
   Genes: bfr:BF1290

3. alcophosphamide:NAD+ oxidoreductase, EC 1.1.1.1
   Aldophosphamide + NADH + H+ ⇌ Alcophosphamide + NAD  (cytosol)
   Genes: bfr:BF1290